Organism: Arachis duranensis. Proteins placed by automatic annotation (unreviewed entries).

Member: diacylglycerol O-acyltransferase (EC 2.3.1.20); long-chain-alcohol O-fatty-acyltransferase (EC 2.3.1.75). Genes: LOC107471541 (A0A6P4C7H9), LOC107471754 (A0A6P4C7N2), LOC107478116 (A0A6P4CRN7), LOC107485771 (A0A6P4D5W0), LOC107488687 (A0A6P4DAD8), LOC107495105 (A0A6P4DPD3), LOC107462212 (A0A6P5MKM3), LOC107478218 (A0A6P5NAV7)
  an acyl-CoA + a 1,2-diacyl-sn-glycerol = a triacyl-sn-glycerol + CoA [RHEA:10868]
  a long chain fatty alcohol + a fatty acyl-CoA = a long-chain alcohol wax ester + CoA [RHEA:38443]
Other members. Genes: LOC107478843 (A0A6P4CN79), LOC107496826 (A0A6P4DTP8)

Pathway: triacylglycerol biosynthesis (glycerolipid metabolism) in Arachis duranensis.
